A KEGG organism pathway
Organism: Neisseria leonii (Prokaryotes > Bacteria > Betaproteobacteria > Neisseria)
Derived from the reference map by orthology, which does not show that the pathway is active here.
Only part of this genome's gene assignments is listed here.

Reactions:
- Geranylgeranyl diphosphate => Prephytoene diphosphate. 2 Geranylgeranyl diphosphate <=> Diphosphate + Prephytoene diphosphate (R02065, EC 2.5.1.32). Catalysed by 15-cis-phytoene synthase: hpnD (ORY85_05625).
- Prephytoene diphosphate => 15-cis-Phytoene. Prephytoene diphosphate <=> Diphosphate + 15-cis-Phytoene (R04218, EC 2.5.1.32). Catalysed by 15-cis-phytoene synthase: hpnD.
- Prephytoene diphosphate => 15-cis-Phytoene. Prephytoene diphosphate <=> all-trans-Phytoene + Diphosphate (R07270, EC 2.5.1.32). Catalysed by 15-cis-phytoene synthase: hpnD.

The pathway described above: Carotenoid biosynthesis - Neisseria leonii
KEGG pathway nln00906
Class: Metabolism > Metabolism of terpenoids and polyketides
